A KEGG organism pathway
Organism: Rhizobium phaseoli (Prokaryotes > Bacteria > Alphaproteobacteria > Rhizobium)
Projected from a reference pathway through KEGG orthologs, so not all of it need apply to this organism.

[Reactions]
- epsilon-Caprolactone => 6-Hydroxyhexanoic acid. epsilon-Caprolactone + H2O <=> 6-Hydroxyhexanoic acid (R03751, EC 3.1.1.17, 3.1.1.83). Catalysed by gluconolactonase: AMC79_PA00239, AMC79_CH03908, AMC79_PA00151; epsilon-lactone hydrolase: AMC79_CH01762.
- 5-Carboxy-2-pentenoyl-CoA => (3S)-3-Hydroxyadipyl-CoA. 5-Carboxy-2-pentenoyl-CoA + H2O <=> (3S)-3-Hydroxyadipyl-CoA (R06942, EC 4.2.1.17). Catalysed by enoyl-CoA hydratase: fadB (AMC79_CH00397); 3-hydroxyacyl-CoA dehydrogenase / enoyl-CoA hydratase / 3-hydroxybutyryl-CoA epimerase: fadJ (AMC79_CH00595).
- (3S)-3-Hydroxyadipyl-CoA => 3-Oxoadipyl-CoA. (3S)-3-Hydroxyadipyl-CoA + NAD+ <=> 3-Oxoadipyl-CoA + NADH + H+ (R06941, EC 1.1.1.35). Catalysed by 3-hydroxyacyl-CoA dehydrogenase / enoyl-CoA hydratase / 3-hydroxybutyryl-CoA epimerase: fadJ.

This pathway is Caprolactam degradation - Rhizobium phaseoli.
KEGG pathway rpha00930
Class: Metabolism > Xenobiotics biodegradation and metabolism
